Pathway: Pantothenate and CoA biosynthesis - Anaerostipes caccae
KEGG pathway acac00770
Organism: Anaerostipes caccae (Prokaryotes > Bacteria > Clostridia > Anaerostipes)
Derived from the reference map by orthology, which does not show that the pathway is active here.
Class: Metabolism > Metabolism of cofactors and vitamins

## Pantothenate biosynthesis, valine/L-aspartate => pantothenate (module M00119, complete in this genome)
(1) L-Valine <=> 3-Methyl-2-oxobutanoic acid. L-Valine + 2-Oxoglutarate <=> 3-Methyl-2-oxobutanoic acid + L-Glutamate (R01214, EC 2.6.1.42). Catalysed by branched-chain amino acid aminotransferase: EYQ97_04585.
(2) 3-Methyl-2-oxobutanoic acid => 2-Dehydropantoate. 5,10-Methylenetetrahydrofolate + 3-Methyl-2-oxobutanoic acid + H2O <=> Tetrahydrofolate + 2-Dehydropantoate (R01226, EC 2.1.2.11). Catalysed by 3-methyl-2-oxobutanoate hydroxymethyltransferase: panB (EYQ97_01395).
(3) 2-Dehydropantoate <=> (R)-Pantoate. (R)-Pantoate + NADP+ <=> 2-Dehydropantoate + NADPH + H+ (R02472, EC 1.1.1.169). Catalysed by 2-dehydropantoate 2-reductase: EYQ97_09755, EYQ97_14965.
(4) New starting compound: L-Aspartate => beta-Alanine. L-Aspartate <=> beta-Alanine + CO2 (R00489, EC 4.1.1.11). Catalysed by aspartate 1-decarboxylase: EYQ97_01405.
(5) (R)-Pantoate + beta-Alanine => Pantothenate. ATP + (R)-Pantoate + beta-Alanine <=> AMP + Diphosphate + Pantothenate (R02473, EC 6.3.2.1). Catalysed by pantoate--beta-alanine ligase: EYQ97_01400.

## Coenzyme A biosynthesis, pantothenate => CoA (module M00120, complete in this genome)
(1) Pantothenate => D-4'-Phosphopantothenate. ATP + Pantothenate <=> ADP + D-4'-Phosphopantothenate (R03018, EC 2.7.1.33). Catalysed by type III pantothenate kinase: EYQ97_03765.
(2) D-4'-Phosphopantothenate => (R)-4'-Phosphopantothenoyl-L-cysteine. CTP + D-4'-Phosphopantothenate + L-Cysteine <=> CMP + Diphosphate + (R)-4'-Phosphopantothenoyl-L-cysteine (R04231, EC 6.3.2.5). Catalysed by phosphopantothenoylcysteine decarboxylase / phosphopantothenate---cysteine ligase: coaBC (EYQ97_01410).
(3) (R)-4'-Phosphopantothenoyl-L-cysteine => Pantetheine 4'-phosphate. (R)-4'-Phosphopantothenoyl-L-cysteine <=> Pantetheine 4'-phosphate + CO2 (R03269, EC 4.1.1.36). Catalysed by phosphopantothenoylcysteine decarboxylase / phosphopantothenate---cysteine ligase: coaBC.
(4) Pantetheine 4'-phosphate <=> Dephospho-CoA. ATP + Pantetheine 4'-phosphate <=> Diphosphate + Dephospho-CoA (R03035, EC 2.7.7.3). Catalysed by pantetheine-phosphate adenylyltransferase: EYQ97_06355.
(5) Dephospho-CoA => CoA. ATP + Dephospho-CoA <=> ADP + CoA (R00130, EC 2.7.1.24). Catalysed by dephospho-CoA kinase: EYQ97_10125.

## Pyrimidine degradation, uracil => beta-alanine, thymine => 3-aminoisobutanoate (module M00046, complete in this genome)
(1) Uracil <=> 5,6-Dihydrouracil. 5,6-Dihydrouracil + NAD+ <=> Uracil + NADH + H+ (R00977, EC 1.3.1.1). Catalysed by dihydropyrimidine dehydrogenase (NAD+) subunit PreT: EYQ97_00715; dihydropyrimidine dehydrogenase (NAD+) subunit PreA: preA (EYQ97_00720).
(2) 5,6-Dihydrouracil => 3-Ureidopropionate. 5,6-Dihydrouracil + H2O <=> 3-Ureidopropionate (R02269, EC 3.5.2.2). Catalysed by dihydropyrimidinase: hydA (EYQ97_00725), hydA (EYQ97_05570).
(3) 3-Ureidopropionate => beta-Alanine. 3-Ureidopropionate + H2O <=> beta-Alanine + CO2 + Ammonia (R00905, EC 3.5.1.6). Catalysed by beta-ureidopropionase / N-carbamoyl-L-amino-acid hydrolase: EYQ97_00740.
(4) New starting compound: Thymine => (R)-5,6-Dihydrothymine. (R)-5,6-Dihydrothymine + NAD+ <=> Thymine + NADH + H+ (R11026, EC 1.3.1.1). Catalysed by dihydropyrimidine dehydrogenase (NAD+) subunit PreT: EYQ97_00715; dihydropyrimidine dehydrogenase (NAD+) subunit PreA: preA.
(5) (R)-5,6-Dihydrothymine => (R)-3-Ureidoisobutyrate. (R)-5,6-Dihydrothymine + H2O <=> (R)-3-Ureidoisobutyrate (R03055, EC 3.5.2.2). Catalysed by dihydropyrimidinase: hydA.
(6) (R)-3-Ureidoisobutyrate => (R)-3-Amino-2-methylpropanoate. (R)-3-Ureidoisobutyrate + H2O <=> (R)-3-Amino-2-methylpropanoate + CO2 + Ammonia (R04666, EC 3.5.1.6). Catalysed by beta-ureidopropionase / N-carbamoyl-L-amino-acid hydrolase: EYQ97_00740.

## Further reactions
* 3-Aminopropanal => beta-Alanine. 3-Aminopropanal + NAD+ + H2O <=> beta-Alanine + NADH + H+ (R00904, EC 1.2.1.3). Catalysed by aldehyde dehydrogenase (NAD+): EYQ97_08690.
* CoA + Apo-[acyl-carrier protein] => Acyl-carrier protein + Adenosine 3',5'-bisphosphate. CoA + Apo-[acyl-carrier protein] <=> Adenosine 3',5'-bisphosphate + Acyl-carrier protein (R01625, EC 2.7.8.7, 2.7.8.-). Catalysed by holo-[acyl-carrier protein] synthase: acpS (EYQ97_07590); 4'-phosphopantetheinyl transferase: EYQ97_15775.
* Pyruvate => (S)-2-Acetolactate. (S)-2-Acetolactate + CO2 <=> 2 Pyruvate (R00226, EC 2.2.1.6). Catalysed by acetolactate synthase I/II/III large subunit: ilvB (EYQ97_06760), ilvB (EYQ97_07395), ilvB (EYQ97_10155); acetolactate synthase I/III small subunit: ilvN (EYQ97_06765), ilvN (EYQ97_08245).
* (S)-2-Acetolactate => (R)-2,3-Dihydroxy-3-methylbutanoate. (R)-2,3-Dihydroxy-3-methylbutanoate + NADP+ <=> (S)-2-Acetolactate + NADPH + H+ (R04439, EC 1.1.1.86). Catalysed by ketol-acid reductoisomerase: ilvC (EYQ97_08250).
* (R)-2,3-Dihydroxy-3-methylbutanoate => 3-Methyl-2-oxobutanoic acid. (R)-2,3-Dihydroxy-3-methylbutanoate <=> 3-Methyl-2-oxobutanoic acid + H2O (R04441, EC 4.2.1.9). Catalysed by dihydroxy-acid dehydratase: ilvD (EYQ97_07390), ilvD (EYQ97_15375).
* Pantetheine => Pantetheine 4'-phosphate. ATP + Pantetheine <=> ADP + Pantetheine 4'-phosphate (R02971, EC 2.7.1.33). Catalysed by type III pantothenate kinase: EYQ97_03765.
* N-((R)-Pantothenoyl)-L-cysteine => (R)-4'-Phosphopantothenoyl-L-cysteine. ATP + N-((R)-Pantothenoyl)-L-cysteine <=> ADP + (R)-4'-Phosphopantothenoyl-L-cysteine (R04391, EC 2.7.1.33). Catalysed by type III pantothenate kinase: EYQ97_03765.

## Modules complete in this genome
* Valine/isoleucine biosynthesis, pyruvate => valine / 2-oxobutanoate => isoleucine (M00019)
* Pyrimidine degradation, uracil => beta-alanine, thymine => 3-aminoisobutanoate (M00046)
* Pantothenate biosynthesis, valine/L-aspartate => pantothenate (M00119)
* Coenzyme A biosynthesis, pantothenate => CoA (M00120)
